Phytohormone action > ethylene > perception and signal transduction
Durio zibethinus, MapMan bin assignment (PLAZA 5.0)

Identifier: 11.5.2
Parent bin: Phytohormone action > ethylene
Child terms with annotated genes: Phytohormone action > ethylene > perception and signal transduction > receptor protein (ETR/ERS) (9); Phytohormone action > ethylene > perception and signal transduction > receptor regulatory factor (RTE/RTH) (4); Phytohormone action > ethylene > perception and signal transduction > receptor regulatory factor (TRP1) (4); Phytohormone action > ethylene > perception and signal transduction > signal modulator (ARGOS) (1); Phytohormone action > ethylene > perception and signal transduction > signal transducer EIN2 kinase (CTR1) (2); Phytohormone action > ethylene > perception and signal transduction > signal transducer (EIN2) (2); Phytohormone action > ethylene > perception and signal transduction > EIN2-stabilizing factor (MHZ3) (3); Phytohormone action > ethylene > perception and signal transduction > signal transducer (EIN3/EIL) (8); Phytohormone action > ethylene > perception and signal transduction > EIN3-substrate-adaptor of SCF ubiquitin protein ligase complex (EBF) (5)

Phytohormone action > ethylene > perception and signal transduction > receptor protein (ETR/ERS) (9):
- Duzib138G1057
- Duzib268G0841
- Duzib213G0205
- Duzib187G2006
- Duzib151G0509
- Duzib128G1827
- Duzib133G0591
- Duzib052G0543
- Duzib212G0183

Phytohormone action > ethylene > perception and signal transduction > receptor regulatory factor (RTE/RTH) (4):
Duzib147G1190 Duzib168G2295 Duzib187G0341 Duzib187G0706

Phytohormone action > ethylene > perception and signal transduction > receptor regulatory factor (TRP1) (4):
Duzib150G0638, Duzib168G2206, Duzib187G0180, Duzib187G0394

Phytohormone action > ethylene > perception and signal transduction > signal modulator (ARGOS) (1):
Duzib114G0480

Phytohormone action > ethylene > perception and signal transduction > signal transducer EIN2 kinase (CTR1) (2):
Duzib128G0860, Duzib106G1586

Phytohormone action > ethylene > perception and signal transduction > signal transducer (EIN2) (2):
- Duzib106G0011
- Duzib093G0844

Phytohormone action > ethylene > perception and signal transduction > EIN2-stabilizing factor (MHZ3) (3):
- Duzib041G0136
- Duzib093G0415
- Duzib116G0819

Phytohormone action > ethylene > perception and signal transduction > signal transducer (EIN3/EIL) (8):
Duzib170G0288, Duzib168G0956, Duzib150G1046, Duzib170G1134, Duzib170G0752, Duzib187G0939, Duzib150G0618, Duzib168G1232

Phytohormone action > ethylene > perception and signal transduction > EIN3-substrate-adaptor of SCF ubiquitin protein ligase complex (EBF) (5):
Duzib150G1552, Duzib150G1574, Duzib168G0621, Duzib168G0984, Duzib187G0172
